Organism: Carpinus fangiana
Source: MapMan bin assignment (PLAZA 5.0)

Genes assigned to this bin (1):
- Cfa017003

MapMan bin: Solute transport > carrier-mediated transport > ZIP family > metal cation transporter (ZIP13)
Identifier: 24.2.11.2
Parent bin: Solute transport > carrier-mediated transport > ZIP family
